A KEGG organism pathway
Organism: Labeo rohita (rohu) (Eukaryotes > Animals > Fishes > Cypriniformes)
Genes are placed on KEGG's reference pathway by orthology. The organism may not use every step.

[Genes]
- mcm5 (127163287): DNA replication licensing factor MCM5 [K02209; EC 5.6.2.3]
- mcm7 (127176628): DNA replication licensing factor MCM7 [K02210; EC 5.6.2.3]
- mcm4 (127155379): DNA replication licensing factor MCM4 [K02212; EC 5.6.2.3]
- pola1 (127156057): DNA polymerase alpha subunit A [K02320; EC 2.7.7.7]
- pola2 (127169790): DNA polymerase alpha subunit B [K02321]
- pole (127166092): DNA polymerase epsilon subunit 1 [K02324; EC 2.7.7.7]
- pole2 (127179959): DNA polymerase epsilon subunit 2 [K02325; EC 2.7.7.7]
- pole3 (127164789): DNA polymerase epsilon subunit 3 [K02326; EC 2.7.7.7]
- pold1 (127163511): DNA polymerase delta catalytic subunit [K02327; EC 2.7.7.7]
- pold2 (127169233): DNA polymerase delta subunit 2 [K02328]
- mcm2 (127153273): DNA replication licensing factor MCM2 [K02540; EC 5.6.2.3]
- mcm3 (127151847): DNA replication licensing factor MCM3 [K02541; EC 5.6.2.3]
- mcm3l (127183439): MCM3 minichromosome maintenance deficient 3 (S. cerevisiae), like [K02541; EC 5.6.2.3]
- mcm6 (127166280): DNA replication licensing factor MCM6 [K02542; EC 5.6.2.3]
- mcm6l (127173944): MCM6 minichromosome maintenance deficient 6, like [K02542; EC 5.6.2.3]
- prim1 (127154938): DNA primase small subunit [K02684; EC 2.7.7.102]
- prim2 (127174755): DNA primase large subunit [K02685]
- ssbp1 (127163737): single-stranded DNA-binding protein, mitochondrial [K03111]
- rnaseh1 (127182472): ribonuclease HI [K03469; EC 3.1.26.4]
- pold3 (127151948): DNA polymerase delta subunit 3 [K03504]
- pold4 (127167069): DNA polymerase delta subunit 4 [K03505]
- pole4 (127172809): DNA polymerase epsilon subunit 4 [K03506; EC 2.7.7.7]
- fen1 (127155695): flap endonuclease 1 [K04799; EC 3.1.-.-]
- zgc:110269 (127182112): LOW QUALITY PROTEIN: probable flap endonuclease 1 homolog [K04799; EC 3.1.-.-]
- pcna (127171883): proliferating cell nuclear antigen [K04802]
- rpa1 (127177532): replication protein A 70 kDa DNA-binding subunit [K07466]
- rpa2 (127178669): replication protein A 32 kDa subunit isoform X1 [K10739]
- rpa3 (127181619): replication protein A 14 kDa subunit [K10740]
- dna2 (127175290): DNA replication ATP-dependent helicase/nuclease Dna2 [K10742; EC 5.6.2.3, 3.1.-.-]
- rnaseh2a (127151961): ribonuclease H2 subunit A [K10743; EC 3.1.26.4]
- rnaseh2b (127170534): ribonuclease H2 subunit B [K10744]
- rnaseh2c (127176352): ribonuclease H2 subunit C [K10745]
- lig1 (127177098): DNA ligase 1 [K10747; EC 6.5.1.1, 6.5.1.6, 6.5.1.7]
- rfc1 (127170648): replication factor C subunit 1 isoform X1 [K10754]
- rfc2 (127152964): replication factor C subunit 2 [K10755]
- rfc4 (127172878): replication factor C subunit 4 [K10755]
- rfc5 (127166017): replication factor C subunit 5 [K10756]
- rfc3 (127172272): replication factor C subunit 3 [K10756]

The pathway described above: DNA replication - Labeo rohita (rohu)
KEGG pathway lroh03030
Class: Genetic Information Processing > Replication and repair
